EMBL GEMs Ketogulonicigenium robustum SPU B003: Exchange and demand reactions
Organism: Ketogulonicigenium robustum SPU B003
130 reactions.

Boundary reactions, extracellular space, both ways: D-Glucose; H2O; 2',3'-Cyclic AMP; 2',3'-Cyclic CMP; 2',3'-Cyclic GMP; 2',3'-Cyclic UMP; H+; 2-Phosphoglycolate; L-Leucine; 3'-AMP; 3'-cmp; 3'-GMP; 3 Hydroxyphenylacetic acid; 3'-UMP; 4-Hydroxybenzoate; Chloride; Dextrin; Acetaldehyde; Acetate; Choline; N-Acetyl-D-mannosamine; Phosphate; Riboflavin; Ammonium; Agmatine; L-Asparagine; D-Alanine; L-Arginine; Cys-Gly; Maltose; D Arabinose; Fe3+; L-Lysine; Ornithine; L-Aspartate; Potassium; L-Proline; Methanol; Butyrate (n-C4:0); Benzoate; Calcium; Catechol; Cellulose (n=6 repeating units); Citrate; Magnesium; Mn2+; Co2+; Zinc; Succinate; Formate; CO2; Coenzyme A; Cu2+; O2; L-Glutamate; Diacetyl; Decanoate (n-C10:0); 2-Dehydro-3-deoxy-D-gluconate; Deoxyribose; D-Serine; 1-deoxy-D-xylulose; Tetradecanoate (n-C14:0); Ethanolamine; Ethanol; H2; Fe2+; Fe(III)dicitrate; Enterochelin; Fe-enterobactin; Formamide; D-Fructose; Sn-Glycero-3-phosphocholine; Sn-Glycero-3-phosphoethanolamine; Sn-Glycero-3-phospho-1-inositol; Glycerophosphoserine; Reduced glutathione; D-Glucuronate; Beta-1,3/1,4-glucan (Barley, n=6, Glc beta1->3,4 Glc); Beta-1,3/1,4-glucan (Barley, n=4, Glc beta1->3,4 Glc); Glycerol 3-phosphate; Glycine betaine; Glycerol 2-phosphate; Glycolate; Glycerol; Guanosine; Guanine; Hydrogen sulfide; 4-Hydroxyphenylacetate; Hypoxanthine; Hexanoate (n-C6:0); L-Isoleucine; Myo-Inositol; KDO(2)-lipid IV(A); Laminaribiose; Maltoheptaose; D-Mannose 1-phosphate; Melibiose; L-Methionine; Molybdate; Nitrite; Nitrate; Uridine; Undecaprenyl diphosphate galactose-rhamnose-mannose-abequose-acetyl; Octanoate (n-C8:0); Phenylacetic acid; (R)-Pantothenate; Propionate (n-C3:0); L-Prolinylglycine; Putrescine; Pyruvate; Sulfate; L-Valine; Ribitol; Spermidine; D-Ribose; Sulfite; Sucrose; Thiamin; Thymine; Toluene; Trehalose; Thiosulfate; Xylotriose; D-Xylose; Xylobiose.

Boundary reactions, cytosol, leaves the system: 2-Octaprenyl-6-hydroxyphenol; 5'-deoxyribose; Bis-molybdopterin guanine dinucleotide; Heme O; Siroheme.